Organism: Mus musculus (translated from human by orthology)
Modification: phosphorylation
Evidence: text mining, prediction, high-throughput screens or automatic expansion of pathway diagrams; not curated as such by hand; the effect may be indirect

Proteins and sites reported downstream:
- Stk11: Ser431 [REACH; PMID 23539217]
- Vim: Ser56 [REACH; PMID 27603133]

Upstream protein: Tpr
Protein name: Nucleoprotein TPR